Coenzyme metabolism > thiamine pyrophosphate biosynthesis > hydroxymethylpyrimidine diphosphate biosynthesis > hydroxymethylpyrimidine phosphate synthase (ThiC)
Aegilops tauschii, MapMan bin assignment (PLAZA 5.0)

Identifier: 7.2.1.1
Parent bin: Coenzyme metabolism > thiamine pyrophosphate biosynthesis > hydroxymethylpyrimidine diphosphate biosynthesis

Genes assigned to this bin (1):
- AET4Gv20035900
